XMP biosynthesis via de novo pathway in Agromyces cerinus subsp. cerinus

Class: Purine metabolism. Proteins placed by automatic annotation (unreviewed entries).

Sub-pathway: XMP from IMP
Step 1 of 1: IMP dehydrogenase (EC 1.1.1.205). Genes: guaB (SAMN05443544_2019, A0A1N6FG78)
  IMP + NAD(+) + H2O = XMP + NADH + H(+) [RHEA:11708]
